# Styrene degradation - Pseudomonas psychrophila
KEGG pathway ppsh00643
Organism: Pseudomonas psychrophila (Prokaryotes > Bacteria > other Gammaproteobacteria > Pseudomonas)
Derived from the reference map by orthology, which does not show that the pathway is active here.
Class: Metabolism > Xenobiotics biodegradation and metabolism

Reactions
  Homogentisate => 4-Maleylacetoacetate. Homogentisate + Oxygen <=> 4-Maleylacetoacetate (R02519, EC 1.13.11.5). Catalysed by homogentisate 1,2-dioxygenase: G5J76_22440.
  4-Maleylacetoacetate <=> 4-Fumarylacetoacetate (R03181, EC 5.2.1.2). Catalysed by maleylacetoacetate isomerase: maiA (G5J76_22430).
  4-Fumarylacetoacetate => Fumarate + Acetoacetate. Acetoacetate + Fumarate <=> 4-Fumarylacetoacetate + H2O (R01364, EC 3.7.1.2). Catalysed by fumarylacetoacetase: fahA (G5J76_22435).
  Acrylic acid => Propenoyl-CoA. Acetyl-CoA + Acrylic acid <=> Acetate + Propenoyl-CoA (R05509, EC 2.8.3.12). Catalysed by glutaconate CoA-transferase, subunit A: G5J76_08125; glutaconate CoA-transferase, subunit B: G5J76_08130.
  Acrylamide => Acrylic acid. Acrylic acid + Ammonia <=> Acrylamide + H2O (R05551, EC 3.5.1.4). Catalysed by amidase: G5J76_13510, G5J76_17875.
  2-Phenylacetamide => Phenylacetic acid. 2-Phenylacetamide + H2O <=> Phenylacetic acid + Ammonia (R02540, EC 3.5.1.4). Catalysed by amidase: G5J76_13510, G5J76_17875.

Other genes on the map
  G5J76_13980: ketoacid CoA transferase [K28229; EC 4.1.-.-]
